Glycerophospholipid metabolism in Peptacetobacter hiranonis DSM 13275

Class: Membrane lipid metabolism. Proteins placed by automatic annotation (unreviewed entries).

Member: glycerol-3-phosphate dehydrogenase [NAD(P)(+)] (EC 1.1.1.94); glycerol-3-phosphate dehydrogenase (NAD(+)) (EC 1.1.1.8). Genes: gpsA (CLOHIR_01061, B6FYV7)
  sn-glycerol 3-phosphate + NAD(+) = dihydroxyacetone phosphate + NADH + H(+) [RHEA:11092]
  sn-glycerol 3-phosphate + NADP(+) = dihydroxyacetone phosphate + NADPH + H(+) [RHEA:11096]
